# Glutathione metabolism - Agromyces marinus
KEGG pathway amau00480
Organism: Agromyces marinus (Prokaryotes > Bacteria > Actinomycetota > Agromyces)
Projected from a reference pathway through KEGG orthologs, so not all of it need apply to this organism.
Only part of this genome's gene assignments is listed here.
Class: Metabolism > Metabolism of other amino acids

Reactions:
L-Glutamate => gamma-L-Glutamyl-L-cysteine. ATP + L-Glutamate + L-Cysteine <=> ADP + Orthophosphate + gamma-L-Glutamyl-L-cysteine (R00894, EC 6.3.2.2). Catalysed by glutamate---cysteine ligase / carboxylate-amine ligase: DSM26151_17920, DSM26151_25600.
5-Oxoproline => L-Glutamate. ATP + 5-Oxoproline + 2 H2O <=> ADP + Orthophosphate + L-Glutamate (R00251, EC 3.5.2.9). Catalysed by 5-oxoprolinase (ATP-hydrolysing) subunit A: pxpA (DSM26151_23870).
Glutathione => Glutathione disulfide. Hydrogen peroxide + 2 Glutathione <=> Glutathione disulfide + 2 H2O (R00274, EC 1.11.1.9). Catalysed by glutathione peroxidase: btuE (DSM26151_01020).
Glutathione => Cys-Gly + L-Glutamate. Glutathione + H2O <=> Cys-Gly + L-Glutamate (R00494, EC 3.4.19.13). Catalysed by gamma-glutamyltranspeptidase / glutathione hydrolase: ggt (DSM26151_28130).
Cys-Gly => Glycine + L-Cysteine. Cys-Gly + H2O <=> L-Cysteine + Glycine (R00899, EC 3.4.11.1, 3.4.11.2). Catalysed by leucyl aminopeptidase: pepA_1 (DSM26151_01030), pepA_2 (DSM26151_14270); aminopeptidase N: pepN_1 (DSM26151_16990), pepN_2 (DSM26151_17000).
Glutathione + L-Amino acid => (5-L-Glutamyl)-L-amino acid + Cys-Gly. Glutathione + L-Amino acid <=> Cys-Gly + (5-L-Glutamyl)-L-amino acid (R01262, EC 2.3.2.2). Catalysed by gamma-glutamyltranspeptidase / glutathione hydrolase: ggt.
R-S-Glutathione => R-S-Cysteinylglycine + L-Glutamate. R-S-Glutathione + H2O <=> R-S-Cysteinylglycine + L-Glutamate (R03916, EC 2.3.2.2). Catalysed by gamma-glutamyltranspeptidase / glutathione hydrolase: ggt.
R-S-Cysteinylglycine => S-Substituted L-cysteine + Glycine. R-S-Cysteinylglycine + H2O <=> S-Substituted L-cysteine + Glycine (R04951, EC 3.4.11.1, 3.4.11.2). Catalysed by leucyl aminopeptidase: pepA_1, pepA_2; aminopeptidase N: pepN_1, pepN_2.
NADP+ => NADPH. Isocitrate + NADP+ <=> 2-Oxoglutarate + CO2 + NADPH + H+ (R00267, EC 1.1.1.42). Catalysed by isocitrate dehydrogenase: icd (DSM26151_22520).
NADP+ => NADPH. 6-Phospho-D-gluconate + NADP+ <=> D-Ribulose 5-phosphate + CO2 + NADPH + H+ (R01528, EC 1.1.1.44). Catalysed by 6-phosphogluconate dehydrogenase: gnd (DSM26151_20630).
NADP+ => NADPH. beta-D-Glucose 6-phosphate + NADP+ <=> D-Glucono-1,5-lactone 6-phosphate + NADPH + H+ (R02736, EC 1.1.1.363, 1.1.1.49). Catalysed by glucose-6-phosphate 1-dehydrogenase: zwf2 (DSM26151_15780).
